Amino Acid Metabolism in Bacillus abyssalis DSM 25875
Subsystem of EMBL GEMs Bacillus abyssalis DSM 25875, a genome-scale metabolic model of Bacillus abyssalis DSM 25875. It holds 5 reactions and 5 genes.
The model file names no subsystems; reactions are grouped by the subsystem or pathway that their identifiers have in BiGG, VMH, KEGG or MetaCyc, so a group may be only a fragment of its pathway.

1. L-alanine dehydrogenase (ALAD_L), EC 1.4.1.1
   L-Alanine + H2O + NAD+ -> H+ + NADH + Ammonium + Pyruvate  (cytosol)
   Genes: WP_078414031.1 or WP_078414973.1

2. Glutamate synthase (Ferredoxin) (GLUSz)
   2-Oxoglutarate + L-Glutamine + 2 H+ + Ferredoxin (reduced form 4:2) -> 2 L-Glutamate + Ferredoxin (oxidized form 4:2)  (cytosol)
   Genes: WP_078408468.1

3. Ornithine transacetylase (ORNTAC), EC 2.3.1.35
   N2-Acetyl-L-ornithine + L-Glutamate <-> N-Acetyl-L-glutamate + Ornithine  (cytosol)
   Genes: WP_078412367.1

4. Phenylacetate-CoA ligase (hydroxyphenylacetate) (PACCOAL2), EC 6.2.1.-
   ATP + CoA + 4-Hydroxyphenylacetate -> AMP + Diphosphate + 4 Hydroxyphenylacetyl CoA C29H42N7O18P3S  (cytosol)
   Genes: WP_078408448.1

5. Pyridoxal-5-phosphate synthase (PLPS)
   Glyceraldehyde 3-phosphate + L-Glutamine + Alpha-D-Ribose 5-phosphate -> L-Glutamate + H+ + 3 H2O + Phosphate + Pyridoxal 5'-phosphate  (cytosol)

Genes: WP_078414031.1, WP_078414973.1, WP_078408468.1, WP_078412367.1, WP_078408448.1